Cell division > DNA replication > organelle machinery > DNA recombination > recombination mediator (Whirly)
Lotus japonicus, MapMan bin assignment (MapMan store resource 543)

Identifier: 13.1.6.7.1
Parent bin: Cell division > DNA replication > organelle machinery > DNA recombination

Genes assigned to this bin (3):
- lotjagi2g1v0307700
- lotjagi4g1v0187200
- lotjagi1g1v0786600
